One subsystem of EMBL GEMs Mycobacterium setense DSM 45070, a genome-scale metabolic model of Mycobacterium setense DSM 45070: 10 reactions and 14 genes.
The model file names no subsystems; reactions are grouped by the subsystem or pathway that their identifiers have in BiGG, VMH, KEGG or MetaCyc, so a group may be only a fragment of its pathway.

reaction | equation | compartment | EC | gene rule | PMID
Agmatine deaminase | Agmatine + H2O → H+ + Ammonium + N-Carbamoylputrescine | cytosol | 3.5.3.12 | - | -
N-carbamoylputrescine amidohydrolase | 2 H+ + 2 H2O + N-Carbamoylputrescine → Bicarbonate + Ammonium + Putrescine | cytosol | - | WP_039380444.1 | -
Cyanate aminohydrolase | Cyanate + 3 H+ + Bicarbonate → 2 CO2 + Ammonium | cytosol | 4.2.1.104 | WP_039320269.1 | -
Allantoinase | Allantoin + H2O → Allantoate + H+ | cytosol | 3.5.2.5 | WP_039377522.1 or WP_039379333.1 or WP_039379699.1 or WP_039380167.1 | -
Carboxylic acid dissociation | CO2 + H2O ⇌ Carbonic acid | cytosol | - | WP_039325666.1 or WP_039377936.1 | -
Nitric oxide dioxygenase | NADH + 2 Nitric oxide + 2 O2 → H+ + NAD+ + 2 Nitrate | cytosol | 1.14.12.17 | WP_039378090.1 or WP_039378356.1 | -
Ferredoxin-nitrate reductase | 2 H+ + Nitrate + 2 Reduced ferredoxin → H2O + Nitrite + 2 Oxidized ferredoxin | cytosol | 1.7.7.2 | WP_039380479.1 | -
Nitrite reductase (NADH) | 4 H+ + 3 NADH + Nitrite → H2O + 3 NAD+ + Ammonium hydroxide | cytosol | - | WP_039312963.1 and WP_039312965.1 and WP_039380698.1 | -
Nitrite reductase (NADPH) | 4 H+ + 3 NADPH + Nitrite → H2O + 3 NADP+ + Ammonium hydroxide | cytosol | 1.7.1.4 | WP_039312963.1 and WP_039312965.1 and WP_039380698.1 | -
Ureidoglycolate hydrolase | 2 H+ + H2O + (-)-Ureidoglycolate → CO2 + Glyoxylate + 2 Ammonium | cytosol | 3.5.3.19 | - | -

Genes: WP_039377522.1, WP_039379333.1, WP_039379699.1, WP_039380167.1, WP_039380444.1, WP_039320269.1, WP_039325666.1, WP_039377936.1, WP_039380479.1, WP_039378090.1, WP_039378356.1, WP_039312963.1, WP_039312965.1, WP_039380698.1

Subsystem: Nitrogen metabolism